# Quorum sensing - Lachnoclostridium sp. YL32
KEGG pathway lacy02024
Organism: Lachnoclostridium sp. YL32 (Prokaryotes > Bacteria > Clostridia > Lachnoclostridium)
Derived from the reference map by orthology, which does not show that the pathway is active here.
Class: Cellular Processes > Cellular community - prokaryotes

[Interactions and regulation (reference wiring, genes placed by orthology)]
  R-THMF is linked to A4V08_30745 [lsrR] (relation type not given).
  A4V08_30745 [lsrR] represses expression of A4V08_30750 [lsrA], A4V08_30770 [lsrB], A4V08_30755 [lsrC], A4V08_30760 [lsrD], A4V08_30775 [lsrF], A4V08_30740 [lsrK] and A4V08_30745 [lsrR].

[Genes]
  A4V08_14710: anthranilate synthase component I [K01657; EC 4.1.3.27]
  A4V08_14705: aminodeoxychorismate/anthranilate synthase component II [K01658; EC 4.1.3.27]
  A4V08_08760: 3-deoxy-7-phosphoheptulonate synthase [K01626; EC 2.5.1.54]
  A4V08_09040: DNA-binding response regulator [K07667]
  A4V08_15510: DNA-binding response regulator [K07667]
  A4V08_12375: amino acid:proton antiporter [K20265]
  A4V08_30770: hypothetical protein [K10555]
  A4V08_30755: ABC transporter permease [K10556]
  A4V08_30760: autoinducer 2 import system permease LsrD [K10557]
  A4V08_30750: ABC transporter ATP-binding protein [K10558]
  A4V08_30740: autoinducer-2 kinase [K11216; EC 2.7.1.189]
  A4V08_30745: sugar-binding protein [K11531]
  A4V08_30775: autoinducer 2 aldolase [K08321; EC 2.3.1.245]
  A4V08_05930: ABC transporter substrate-binding protein [K02055]
  A4V08_12495: spermidine/putrescine ABC transporter substrate-binding protein [K02055]
  A4V08_12485: spermidine/putrescine ABC transporter ATP-binding protein [K02053]
  A4V08_12480: spermidine/putrescine ABC transporter permease [K02054]
  A4V08_12490: spermidine/putrescine ABC transporter ATP-binding protein [K02052]
  A4V08_07490: hypothetical protein [K01999]
  A4V08_19525: hypothetical protein [K01999]
  A4V08_26045: amino acid ABC transporter substrate-binding protein [K01999]
  A4V08_34615: amino acid ABC transporter substrate-binding protein [K01999]
  A4V08_19490: branched-chain amino acid ABC transporter permease [K01997]
  A4V08_26040: branched-chain amino acid ABC transporter permease [K01997]
  A4V08_34620: branched-chain amino acid ABC transporter permease [K01997]
  A4V08_19495: branched-chain amino acid ABC transporter permease [K01998]
  A4V08_26035: branched-chain amino acid ABC transporter permease [K01998]
  A4V08_34625: branched-chain amino acid ABC transporter permease [K01998]
  A4V08_19500: ABC transporter ATP-binding protein [K01995]
  A4V08_26030: ABC transporter ATP-binding protein [K01995]
  A4V08_34630: ABC transporter ATP-binding protein [K01995]
  livF (A4V08_07495): branched-chain amino acid ABC transporter ATP-binding protein [K01996]
  livF (A4V08_19505): branched-chain amino acid ABC transporter ATP-binding protein [K01996]
  A4V08_26025: ABC transporter ATP-binding protein [K01996]
  A4V08_34635: ABC transporter ATP-binding protein [K01996]
  A4V08_12250: N-acyl homoserine lactonase family protein [K13075; EC 3.1.1.81]
  A4V08_12060: long-chain fatty acid--CoA ligase [K01897; EC 6.2.1.3]
  A4V08_31430: hypothetical protein [K01897; EC 6.2.1.3]
  A4V08_32960: hypothetical protein [K01897; EC 6.2.1.3]
  A4V08_26255: riboflavin biosynthesis protein RibD [K11752; EC 3.5.4.26, 1.1.1.193]
  A4V08_08510: hypothetical protein [K09936]
  A4V08_12455: hypothetical protein [K09936]
  A4V08_35455: hypothetical protein [K07800]
  A4V08_36235: hypothetical protein [K07800]
  A4V08_36785: hypothetical protein [K07800]
  A4V08_36955: hypothetical protein [K07800]
  A4V08_37060: hypothetical protein [K07800]
  A4V08_37425: hypothetical protein [K07800]
  A4V08_00120: hypothetical protein [K07813]
  A4V08_03030: hypothetical protein [K07813]
  A4V08_03485: hypothetical protein [K07813]
  A4V08_14365: hypothetical protein [K07813]
  A4V08_22900: hypothetical protein [K07813]
  A4V08_26150: hypothetical protein [K07813]
  A4V08_27895: hypothetical protein [K07813]
  A4V08_31675: hypothetical protein [K07813]
  A4V08_32935: hypothetical protein [K07813]
  A4V08_36695: hypothetical protein [K07813]
  A4V08_05465: hypothetical protein [K15580]
  A4V08_24385: hypothetical protein [K15580]
  A4V08_24365: peptide ABC transporter permease [K15581]
  A4V08_24370: diguanylate cyclase [K15582]
  A4V08_24375: ABC transporter ATP-binding protein [K15583]
  A4V08_24380: ABC transporter ATP-binding protein [K10823]
  A4V08_09910: peptide-binding protein [K02035]
  A4V08_10035: ABC transporter substrate-binding protein [K02035]
  A4V08_13410: peptide ABC transporter substrate-binding protein [K02035]
  A4V08_22680: ABC transporter substrate-binding protein [K02035]
  A4V08_09930: peptide ABC transporter permease [K02033]
  A4V08_10030: peptide ABC transporter [K02033]
  A4V08_13395: peptide permease [K02033]
  A4V08_22685: ABC transporter permease [K02033]
  A4V08_09925: peptide ABC transporter permease [K02034]
  A4V08_10025: peptide ABC transporter permease [K02034]
  A4V08_13300: D-ala-D-ala transporter subunit [K02034]
  A4V08_13390: peptide ABC transporter permease [K02034]
  A4V08_21685: diguanylate cyclase [K02034]
  A4V08_22690: peptide ABC transporter permease [K02034]
  A4V08_09920: dipeptide/oligopeptide/nickel ABC transporter ATP-binding protein [K02031]
  A4V08_10020: peptide ABC transporter ATP-binding protein [K02031]
  A4V08_13405: peptide ABC transporter ATP-binding protein [K02031]
  A4V08_22695: peptide ABC transporter ATP-binding protein [K02031]
  A4V08_24760: ABC transporter ATP-binding protein [K02031]
  A4V08_09915: ABC transporter ATP-binding protein [K02032]
  A4V08_10015: oligopeptide ABC transporter ATP-binding protein OppF [K02032]
  A4V08_13400: peptide ABC transporter ATP-binding protein [K02032]
  A4V08_24765: peptide ABC transporter substrate-binding protein [K02032]
  A4V08_17740: preprotein translocase YidC [K03217]
  A4V08_08130: preprotein translocase subunit SecG [K03075]
  A4V08_22185: preprotein translocase subunit SecY [K03076]
  A4V08_22035: preprotein translocase subunit YajC [K03210]
  A4V08_32540: preprotein translocase subunit YajC [K03210]
  A4V08_22305: preprotein translocase subunit SecA [K03070; EC 7.4.2.8]
  A4V08_00980: signal recognition particle-docking protein FtsY [K03110]
  A4V08_00795: signal recognition particle protein [K03106; EC 3.6.5.4]
  A4V08_00150: hypothetical protein [K07699]
  A4V08_08260: sporulation transcription factor Spo0A [K07699]
  A4V08_03525: hypothetical protein [K20485]
